Glutamine biosynthesis in Candidatus Uabimicrobium amorphum SRT547

Genome GCF_009002475.1 (Planctomycetota); 4 of 6 orthologous groups present.

- GdhA, Glutamate dehydrogenase (COG0334; EC 1.4.1.2;EC 1.4.1.4): UABAM_RS03340 (WP_151966584.1, 436 aa), UABAM_RS09075 (WP_151967684.1, 467 aa), UABAM_RS16325 (WP_151969077.1, 392 aa), UABAM_RS32070 (WP_151972236.1, 452 aa)
  L-glutamate + NAD(+) + H2O = 2-oxoglutarate + NH4(+) + NADH + H(+); L-glutamate + NADP(+) + H2O = 2-oxoglutarate + NH4(+) + NADPH + H(+)
- GlnA, Glutamine synthetase (COG0174; EC 6.3.1.2): UABAM_RS04725 (WP_151966849.1, 349 aa), UABAM_RS06600 (WP_151967215.1, 346 aa)
  L-glutamate + NH4(+) + ATP = L-glutamine + ADP + phosphate + H(+)
- GltB2, Glutamate synthase domain 2 (COG0069; EC 1.4.1.13): UABAM_RS29005 (WP_151971486.1, 526 aa)
  2 L-glutamate + NADP(+) = L-glutamine + 2-oxoglutarate + NADPH + H(+)
- GltD, NADPH-dependent glutamate synthase small chain (COG0493; EC 1.4.1.13): UABAM_RS09670 (WP_151967798.1, 679 aa), UABAM_RS25660 (WP_173013575.1, 443 aa)
  2 L-glutamate + NADP(+) = L-glutamine + 2-oxoglutarate + NADPH + H(+)
Not found in this genome: GltB1 (COG0067), GltB3 (COG0070)
